Protein sumoylation in Emergomyces africanus

Class: Protein modification. Proteins placed by automatic annotation (unreviewed entries).

Other members. Genes: ACJ72_08483 (A0A1B7NK55), ACJ72_06931 (A0A1B7NQ74), ACJ72_04521 (A0A1B7NWH5)
